Fructan biosynthesis

Organism: Brassica juncea
Source: Plant Reactome R-BJU-1119360; GO: fructan biosynthetic process (GO:0010146)

Inferred computationally, by protein orthology, from the curated rice pathway; names of forms and residue numbers follow that pathway's proteins.

Part of: Carbohydrate metabolism

Steps:

1. sucrose+sucrose->1-kestotriose+beta-D-glucose
Inputs: 2 Suc
Outputs: 1-kestotriose + beta-D-glucose
Compartment: cytosol
Enzyme or catalyst: Homologues of glycosyl hydrolases (LOC_OS02G01590.1), sucrose 1F-fructosyltransferase activity (EC 2.4.1.99)
Where:
  Suc = sucrose
  1-kestotriose = 1-kestose
  beta-D-glucose = D-glucopyranose
  Homologues of glycosyl hydrolases (LOC_OS02G01590.1) = any of BjuB06g25120S, BjuA06g33870S, BjuA09g05140S, BjuB02g05880S, BjuA09g56770S

Participating genes (5): BjuA06g33870S, BjuA09g05140S, BjuA09g56770S, BjuB02g05880S, BjuB06g25120S